glycine biosynthesis

Organism: Cicer arietinum ICC4958
Source: Carietinum_icc4958Cyc enzyme list, placed on PMN pathways by enzyme name (computationally predicted pathway/genome database)

Identifier: GLYSYN2-PWY
Pathway class: Glycine Biosynthesis
Linked pathways: L-threonine -> L-threonine biosynthesis; L-serine -> L-serine biosynthesis I
Evidence in the reference record: computational

Summary (from the reference record of this pathway):
In plants, glycine can be generated from at least three routes. One involves serine hydroxymethyltransferase. Serine hydroxymethyltransferase catalyzes a reversible reaction, the interconversion of serine and glycine. The reaction equilibrium slightly favors glycine production. In leaves, during photorespiration when the high concentration of glycine is produced, the reaction is driven towards serine biosynthesis. In roots and other non-photorespiratory tissues, the enzyme more likely contributes to glycine biosynthesis. The Arabidopsis genome has at least five predicted serine hydroxymethyltransferase genes. Two of them have mitochondrial targeting signals, and the other three don't have any organelle targeting signals and probably cytosolic[PMID 10806255]. However, their molecular functions and in vivo roles remain to be characterized. Another route of glycine biosynthesis is via threonine aldolase, which converts threonine to glycine and acetaldehyde. There are two genes in Arabidopsis encoding functional threonine aldolase. Knock-out mutants of THA1 have a 50-fold buildup of threonine and a 50% decrease of glycine content in seedlings. Knock-out mutants of THA2 is lethal. The THA2 mutant can be rescued by overproduction of threonine deaminase, another route of threonine degradation, indicating that over-accumulation of threonine rather than the decrease of glycine causes the lethal phenotype. It also indicates that glycine production via the threonine aldolase route is not essential in Arabidopsis[PMID 17172352]. Glycine can also be produced from glyoxylate by glyoxylate aminotransferase. There are at least two distinct types of glyoxylate aminotransferase activities in plants. One has primarily serine:glyoxylate aminotransferase activity, the other exhibits primarily glutamate:glyoxylate aminotransferase activity. In Arabidopsis, a single gene, AGT1, encodes the former enzyme, whereas two genes AOAT1 (GGAT1) and AOAT2 (GGAT2) are responsible for the later enzyme activity. Mutations of AGT1 or AOAT1 indicate that both genes are important for photorespiration in the peroxisome[PMID 11309139, 12631323].

Reaction steps:
1. L-glutamate + glyoxylate <=> 2-oxoglutarate + glycine (EC 2.6.1.4; GLYCINE-AMINOTRANSFERASE-RXN)
   enzyme: glycine transaminase, encoded by Ca_12828, Ca_03051, Ca_11959
2. glyoxylate + L-serine <=> glycine + hydroxypyruvate (EC 2.6.1.45; SERINE-GLYOXYLATE-AMINOTRANSFERASE-RXN)
   enzyme: serine-glyoxylate aminotransferase, encoded by Ca_12828, Ca_03051
3. L-threonine <=> glycine + acetaldehyde (EC 4.1.2.48, 4.1.2.5; THREONINE-ALDOLASE-RXN)
   enzyme: threonine aldolase, encoded by Ca_07221, Ca_08500, Ca_09484
4. L-serine + a tetrahydrofolate <=> glycine + a 5,10-methylenetetrahydrofolate + H2O (EC 2.1.2.1; GLYOHMETRANS-RXN)
   enzyme: 5,10-methylenetetrahydrofolate:glycine hydroxymethyltransferase, encoded by Ca_13271, Ca_13642, Ca_24041, Ca_13680, Ca_24294, Ca_24299, Ca_24302, Ca_24454, Ca_02479, Ca_02801, Ca_16347, Ca_29229

Genes (18): Ca_12828, Ca_03051, Ca_11959, Ca_07221, Ca_08500, Ca_09484, Ca_13271, Ca_13642, Ca_24041, Ca_13680, Ca_24294, Ca_24299, Ca_24302, Ca_24454, Ca_02479, Ca_02801, Ca_16347, Ca_29229
